Purine metabolism - Flavobacterium magnum
KEGG pathway fmg00230
Organism: Flavobacterium magnum (Prokaryotes > Bacteria > Bacteroidota > Flavobacterium)
Projected from a reference pathway through KEGG orthologs, so not all of it need apply to this organism.
Class: Metabolism > Nucleotide metabolism

[De novo purine biosynthesis, PRPP + glutamine => IMP (module M00048, complete in this genome)]
1) 5-Phospho-alpha-D-ribose 1-diphosphate + L-Glutamine => 5-Phosphoribosylamine. 5-Phosphoribosylamine + Diphosphate + L-Glutamate <=> L-Glutamine + 5-Phospho-alpha-D-ribose 1-diphosphate + H2O (R01072, EC 2.4.2.14). Catalysed by amidophosphoribosyltransferase: HYN48_03125.
2) 5-Phosphoribosylamine => 5'-Phosphoribosylglycinamide. ATP + 5-Phosphoribosylamine + Glycine <=> ADP + Orthophosphate + 5'-Phosphoribosylglycinamide (R04144, EC 6.3.4.13). Catalysed by phosphoribosylamine---glycine ligase: HYN48_03600.
3) 5'-Phosphoribosylglycinamide => 5'-Phosphoribosyl-N-formylglycinamide. 10-Formyltetrahydrofolate + 5'-Phosphoribosylglycinamide <=> Tetrahydrofolate + 5'-Phosphoribosyl-N-formylglycinamide (R04325, EC 2.1.2.2). Catalysed by phosphoribosylglycinamide formyltransferase 1: HYN48_03140. Alternatively: Formate + ATP + 5'-Phosphoribosylglycinamide <=> ADP + Orthophosphate + 5'-Phosphoribosyl-N-formylglycinamide (R06974, EC 6.3.1.21). Catalysed by phosphoribosylglycinamide formyltransferase 2: purT (HYN48_01610).
4) 5'-Phosphoribosyl-N-formylglycinamide => 2-(Formamido)-N1-(5'-phosphoribosyl)acetamidine. ATP + 5'-Phosphoribosyl-N-formylglycinamide + L-Glutamine + H2O <=> ADP + Orthophosphate + 2-(Formamido)-N1-(5'-phosphoribosyl)acetamidine + L-Glutamate (R04463, EC 6.3.5.3). Catalysed by phosphoribosylformylglycinamidine synthase: HYN48_10260.
5) 2-(Formamido)-N1-(5'-phosphoribosyl)acetamidine => Aminoimidazole ribotide. ATP + 2-(Formamido)-N1-(5'-phosphoribosyl)acetamidine <=> ADP + Orthophosphate + Aminoimidazole ribotide (R04208, EC 6.3.3.1). Catalysed by phosphoribosylformylglycinamidine cyclo-ligase: HYN48_14470.
6) Aminoimidazole ribotide => 5-Carboxyamino-1-(5-phospho-D-ribosyl)imidazole. ATP + Aminoimidazole ribotide + HCO3- <=> ADP + Orthophosphate + 5-Carboxyamino-1-(5-phospho-D-ribosyl)imidazole (R07404, EC 6.3.4.18). Catalysed by 5-(carboxyamino)imidazole ribonucleotide synthase: HYN48_06315.
7) 5-Carboxyamino-1-(5-phospho-D-ribosyl)imidazole <=> 1-(5-Phospho-D-ribosyl)-5-amino-4-imidazolecarboxylate (R07405, EC 5.4.99.18). Catalysed by 5-(carboxyamino)imidazole ribonucleotide mutase: purE (HYN48_06310).
8) 1-(5-Phospho-D-ribosyl)-5-amino-4-imidazolecarboxylate <=> 1-(5'-Phosphoribosyl)-5-amino-4-(N-succinocarboxamide)-imidazole. ATP + 1-(5-Phospho-D-ribosyl)-5-amino-4-imidazolecarboxylate + L-Aspartate <=> ADP + Orthophosphate + 1-(5'-Phosphoribosyl)-5-amino-4-(N-succinocarboxamide)-imidazole (R04591, EC 6.3.2.6). Catalysed by phosphoribosylaminoimidazole-succinocarboxamide synthase: HYN48_09445.
9) 1-(5'-Phosphoribosyl)-5-amino-4-(N-succinocarboxamide)-imidazole <=> 1-(5'-Phosphoribosyl)-5-amino-4-imidazolecarboxamide. 1-(5'-Phosphoribosyl)-5-amino-4-(N-succinocarboxamide)-imidazole <=> Fumarate + 1-(5'-Phosphoribosyl)-5-amino-4-imidazolecarboxamide (R04559, EC 4.3.2.2). Catalysed by adenylosuccinate lyase: HYN48_09300.
10) 1-(5'-Phosphoribosyl)-5-amino-4-imidazolecarboxamide => 1-(5'-Phosphoribosyl)-5-formamido-4-imidazolecarboxamide. 10-Formyltetrahydrofolate + 1-(5'-Phosphoribosyl)-5-amino-4-imidazolecarboxamide <=> Tetrahydrofolate + 1-(5'-Phosphoribosyl)-5-formamido-4-imidazolecarboxamide (R04560, EC 2.1.2.3). Catalysed by phosphoribosylaminoimidazolecarboxamide formyltransferase / IMP cyclohydrolase: HYN48_05665.
11) 1-(5'-Phosphoribosyl)-5-formamido-4-imidazolecarboxamide <=> IMP. IMP + H2O <=> 1-(5'-Phosphoribosyl)-5-formamido-4-imidazolecarboxamide (R01127, EC 3.5.4.10). Catalysed by phosphoribosylaminoimidazolecarboxamide formyltransferase / IMP cyclohydrolase: HYN48_05665.

[Guanine ribonucleotide biosynthesis, IMP => GDP,GTP (module M00050, complete in this genome)]
1) IMP => Xanthosine 5'-phosphate. IMP + NAD+ + H2O <=> Xanthosine 5'-phosphate + NADH + H+ (R01130, EC 1.1.1.205). Catalysed by IMP dehydrogenase: HYN48_09290.
2) Xanthosine 5'-phosphate => GMP. ATP + Xanthosine 5'-phosphate + Ammonia <=> AMP + Diphosphate + GMP (R01230, EC 6.3.5.2). Catalysed by GMP synthase (glutamine-hydrolysing): HYN48_12590. Alternatively: ATP + Xanthosine 5'-phosphate + L-Glutamine + H2O <=> AMP + Diphosphate + GMP + L-Glutamate (R01231, EC 6.3.5.2). Catalysed by GMP synthase (glutamine-hydrolysing): HYN48_12590.
3) GMP <=> GDP. ATP + GMP <=> ADP + GDP (R00332, EC 2.7.4.8). Catalysed by guanylate kinase: HYN48_02970.
4) GDP <=> GTP. ATP + GDP <=> ADP + GTP (R00330, EC 2.7.4.6). Catalysed by nucleoside-diphosphate kinase: HYN48_08015.

[Adenine ribonucleotide biosynthesis, IMP => ADP,ATP (module M00049, complete in this genome)]
1) IMP => N6-(1,2-Dicarboxyethyl)-AMP. GTP + IMP + L-Aspartate <=> GDP + Orthophosphate + N6-(1,2-Dicarboxyethyl)-AMP (R01135, EC 6.3.4.4). Catalysed by adenylosuccinate synthase: HYN48_14710.
2) N6-(1,2-Dicarboxyethyl)-AMP => AMP. N6-(1,2-Dicarboxyethyl)-AMP <=> Fumarate + AMP (R01083, EC 4.3.2.2). Catalysed by adenylosuccinate lyase: HYN48_09300.
3) AMP <=> ADP. ATP + AMP <=> 2 ADP (R00127, EC 2.7.4.3). Catalysed by adenylate kinase: HYN48_06500.
4) ADP <=> ATP. ATP + NDP <=> ADP + Nucleoside triphosphate (R00331, EC 2.7.4.6). Catalysed by nucleoside-diphosphate kinase: HYN48_08015.

[Deoxyribonucleotide biosynthesis, ADP/GDP/CDP/UDP => dATP/dGTP/dCTP/dUTP (module M00053, complete in this genome)]
1) ADP => dADP. dADP + Thioredoxin disulfide + H2O <=> Thioredoxin + ADP (R02017, EC 1.17.4.1). Catalysed by ribonucleoside-diphosphate reductase alpha chain: HYN48_02645; ribonucleoside-diphosphate reductase beta chain: HYN48_02650.
2) dADP <=> dATP. ATP + dADP <=> ADP + dATP (R01137, EC 2.7.4.6). Catalysed by nucleoside-diphosphate kinase: HYN48_08015.
3) New starting compound: GDP => dGDP. dGDP + Thioredoxin disulfide + H2O <=> GDP + Thioredoxin (R02019, EC 1.17.4.1). Catalysed by ribonucleoside-diphosphate reductase alpha chain: HYN48_02645; ribonucleoside-diphosphate reductase beta chain: HYN48_02650.
4) dGDP <=> dGTP. ATP + dGDP <=> ADP + dGTP (R01857, EC 2.7.4.6). Catalysed by nucleoside-diphosphate kinase: HYN48_08015.
5) New starting compound: CDP => dCDP. dCDP + Thioredoxin disulfide + H2O <=> Thioredoxin + CDP (R02024, EC 1.17.4.1). Catalysed by ribonucleoside-diphosphate reductase alpha chain: HYN48_02645; ribonucleoside-diphosphate reductase beta chain: HYN48_02650.
6) dCDP => dCTP. ATP + dCDP <=> ADP + dCTP (R02326, EC 2.7.4.6). Catalysed by nucleoside-diphosphate kinase: HYN48_08015.
7) New starting compound: UDP => dUDP. dUDP + Thioredoxin disulfide + H2O <=> Thioredoxin + UDP (R02018, EC 1.17.4.1). Catalysed by ribonucleoside-diphosphate reductase alpha chain: HYN48_02645; ribonucleoside-diphosphate reductase beta chain: HYN48_02650.
8) dUDP => dUTP. ATP + dUDP <=> ADP + dUTP (R02331, EC 2.7.4.6). Catalysed by nucleoside-diphosphate kinase: HYN48_08015.

[Guanine ribonucleotide degradation, GMP => Urate (module M00959, partly present)]
1) GMP => Guanosine. GMP + H2O <=> Guanosine + Orthophosphate (R01227, EC 3.1.3.5). Catalysed by 5'-nucleotidase: HYN48_14350; 5'/3'-nucleotidase: HYN48_05610.
2) Guanosine <=> Guanine. Guanosine + Orthophosphate <=> Guanine + alpha-D-Ribose 1-phosphate (R02147, EC 2.4.2.1). Catalysed by purine-nucleoside phosphorylase: HYN48_07095.
3) Guanine => Xanthine. Reaction R01676. No gene is listed for this step.
4) Xanthine => Urate. Reaction R02103 or R02107. No gene is listed for this step.

[Further reactions]
IMP => Inosine. IMP + H2O <=> Inosine + Orthophosphate (R01126, EC 3.1.3.5). Catalysed by 5'-nucleotidase: HYN48_14350; 5'/3'-nucleotidase: HYN48_05610.
AMP => Adenosine. AMP + H2O <=> Adenosine + Orthophosphate (R00183, EC 3.1.3.5). Catalysed by 5'-nucleotidase: HYN48_14350; 5'/3'-nucleotidase: HYN48_05610.
Inosine <=> Hypoxanthine. Inosine + Orthophosphate <=> Hypoxanthine + alpha-D-Ribose 1-phosphate (R01863, EC 2.4.2.1). Catalysed by purine-nucleoside phosphorylase: HYN48_07095.
D-Ribose 5-phosphate => 5-Phospho-alpha-D-ribose 1-diphosphate. ATP + D-Ribose 5-phosphate <=> AMP + 5-Phospho-alpha-D-ribose 1-diphosphate (R01049, EC 2.7.6.1). Catalysed by ribose-phosphate pyrophosphokinase: HYN48_04950.
Adenine => Hypoxanthine. Adenine + H2O <=> Hypoxanthine + Ammonia (R01244, EC 3.5.4.2). Catalysed by adenine deaminase: ade (HYN48_04095).
Hypoxanthine => IMP. IMP + Diphosphate <=> Hypoxanthine + 5-Phospho-alpha-D-ribose 1-diphosphate (R01132, EC 2.4.2.8). Catalysed by hypoxanthine phosphoribosyltransferase: hpt (HYN48_06495).
Adenine <=> Deoxyadenosine. Deoxyadenosine + Orthophosphate <=> Adenine + 2-Deoxy-D-ribose 1-phosphate (R02557, EC 2.4.2.1). Catalysed by purine-nucleoside phosphorylase: HYN48_07095.
Deoxyadenosine => dAMP. ATP + Deoxyadenosine <=> ADP + dAMP (R02089, EC 2.7.1.76). Catalysed by deoxyadenosine/deoxycytidine kinase: HYN48_05765.
dAMP <=> dADP. ATP + dAMP <=> ADP + dADP (R01547, EC 2.7.4.3). Catalysed by adenylate kinase: HYN48_06500.
dAMP <=> Deoxyadenosine. dAMP + H2O <=> Deoxyadenosine + Orthophosphate (R02088, EC 3.1.3.5). Catalysed by 5'-nucleotidase: HYN48_14350; 5'/3'-nucleotidase: HYN48_05610.
Deoxyinosine <=> Hypoxanthine. Deoxyinosine + Orthophosphate <=> Hypoxanthine + 2-Deoxy-D-ribose 1-phosphate (R02748, EC 2.4.2.1). Catalysed by purine-nucleoside phosphorylase: HYN48_07095.
Adenosine <=> Adenine. Adenosine + Orthophosphate <=> Adenine + alpha-D-Ribose 1-phosphate (R01561, EC 2.4.2.1). Catalysed by purine-nucleoside phosphorylase: HYN48_07095.
Xanthine => Xanthosine 5'-phosphate. Xanthosine 5'-phosphate + Diphosphate <=> Xanthine + 5-Phospho-alpha-D-ribose 1-diphosphate (R02142, EC 2.4.2.8). Catalysed by hypoxanthine phosphoribosyltransferase: hpt.
Xanthosine 5'-phosphate => Xanthosine. Xanthosine 5'-phosphate + H2O <=> Xanthosine + Orthophosphate (R02719, EC 3.1.3.5). Catalysed by 5'-nucleotidase: HYN48_14350; 5'/3'-nucleotidase: HYN48_05610.
Xanthosine <=> Xanthine. Xanthosine + Orthophosphate <=> Xanthine + alpha-D-Ribose 1-phosphate (R02297, EC 2.4.2.1). Catalysed by purine-nucleoside phosphorylase: HYN48_07095.
Allantoate => (S)-Ureidoglycine. Allantoate + H2O <=> (S)-Ureidoglycine + Ammonia + CO2 (R02423, EC 3.5.3.9). Catalysed by allantoate deiminase: HYN48_04535.
ATP => 3',5'-Cyclic AMP. ATP <=> 3',5'-Cyclic AMP + Diphosphate (R00089, EC 4.6.1.1). Catalysed by adenylate cyclase: HYN48_04770.
Guanine => GMP. GMP + Diphosphate <=> Guanine + 5-Phospho-alpha-D-ribose 1-diphosphate (R01229, EC 2.4.2.8). Catalysed by hypoxanthine phosphoribosyltransferase: hpt.
dGTP => dGMP. dGTP + H2O <=> dGMP + Diphosphate (R01855, EC 3.6.1.-). Catalysed by XTP/dITP diphosphohydrolase: HYN48_09325.
dGMP <=> Deoxyguanosine. dGMP + H2O <=> Deoxyguanosine + Orthophosphate (R01968, EC 3.1.3.5). Catalysed by 5'-nucleotidase: HYN48_14350; 5'/3'-nucleotidase: HYN48_05610.
dGMP <=> dGDP. ATP + dGMP <=> ADP + dGDP (R02090, EC 2.7.4.8). Catalysed by guanylate kinase: HYN48_02970.
N6-Succino-2-amino-2'-deoxyadenylate => dZMP. N6-Succino-2-amino-2'-deoxyadenylate <=> dZMP + Fumarate (R12851, EC 4.3.2.2). Catalysed by adenylosuccinate lyase: HYN48_09300.
dZMP => dZDP. dZMP + ATP <=> dZDP + ADP (R12852, EC 2.7.4.8). Catalysed by guanylate kinase: HYN48_02970.
dZDP => dZTP. dZDP + ATP <=> dZTP + ADP (R12853, EC 2.7.4.6). Catalysed by nucleoside-diphosphate kinase: HYN48_08015.
Deoxyguanosine <=> Guanine. Deoxyguanosine + Orthophosphate <=> Guanine + 2-Deoxy-D-ribose 1-phosphate (R01969, EC 2.4.2.1). Catalysed by purine-nucleoside phosphorylase: HYN48_07095.
dGTP => Deoxyguanosine. dGTP + H2O <=> Deoxyguanosine + Triphosphate (R01856, EC 3.1.5.1). Catalysed by dGTPase: HYN48_02635.
GTP => Guanosine 3'-diphosphate 5'-triphosphate. ATP + GTP <=> AMP + Guanosine 3'-diphosphate 5'-triphosphate (R00429, EC 2.7.6.5). Catalysed by GTP diphosphokinase / guanosine-3',5'-bis(diphosphate) 3'-diphosphatase: HYN48_14695; GTP pyrophosphokinase: HYN48_13905.
Guanosine 3'-diphosphate 5'-triphosphate <=> Guanosine 3',5'-bis(diphosphate). Guanosine 3'-diphosphate 5'-triphosphate + H2O <=> Guanosine 3',5'-bis(diphosphate) + Orthophosphate (R03409, EC 3.6.1.11, 3.6.1.40). Catalysed by exopolyphosphatase / guanosine-5'-triphosphate,3'-diphosphate pyrophosphatase: HYN48_12840.
Guanosine 3',5'-bis(diphosphate) <=> GDP. Guanosine 3',5'-bis(diphosphate) + H2O <=> GDP + Diphosphate (R00336, EC 3.1.7.2). Catalysed by GTP diphosphokinase / guanosine-3',5'-bis(diphosphate) 3'-diphosphatase: HYN48_14695.
GTP => 3',5'-Cyclic GMP. GTP <=> 3',5'-Cyclic GMP + Diphosphate (R00434, EC 4.6.1.1). Catalysed by adenylate cyclase: HYN48_04770.
IDP <=> ITP. ATP + IDP <=> ADP + ITP (R00722, EC 2.7.4.6). Catalysed by nucleoside-diphosphate kinase: HYN48_08015.
ITP => IMP. ITP + H2O <=> IMP + Diphosphate (R00720, EC 3.6.1.66). Catalysed by XTP/dITP diphosphohydrolase: HYN48_09325.
XTP => Xanthosine 5'-phosphate. XTP + H2O <=> Xanthosine 5'-phosphate + Diphosphate (R02720, EC 3.6.1.66). Catalysed by XTP/dITP diphosphohydrolase: HYN48_09325.
dIDP <=> dITP. ATP + dIDP <=> ADP + dITP (R03530, EC 2.7.4.6). Catalysed by nucleoside-diphosphate kinase: HYN48_08015.
dITP => 2'-Deoxyinosine 5'-phosphate. dITP + H2O <=> 2'-Deoxyinosine 5'-phosphate + Diphosphate (R03531, EC 3.6.1.66). Catalysed by XTP/dITP diphosphohydrolase: HYN48_09325.
3'-AMP => Adenosine. 3'-AMP + H2O <=> Adenosine + Orthophosphate (R01562, EC 3.1.3.6). Catalysed by 5'/3'-nucleotidase: HYN48_05610.
Guanosine 3'-phosphate => Guanosine. Guanosine 3'-phosphate + H2O <=> Guanosine + Orthophosphate (R02148, EC 3.1.3.6). Catalysed by 5'/3'-nucleotidase: HYN48_05610.

[Compounds on the reference map, across all species]
ATP; ADP; CO2; Ammonia; AMP; GDP; Glycine; DNA; GTP; RNA; Glyoxylate; 3'-Phosphoadenylyl sulfate; Adenosine 3',5'-bisphosphate; Sulfate; L-Glutamine; ITP; Urea; IDP; D-Ribose 5-phosphate; 5-Phospho-alpha-D-ribose 1-diphosphate; IMP; dATP; GMP; Adenine; Carbamoyl phosphate; dADP; Oxalate; Adenosine; Adenylyl sulfate; Guanine; Hypoxanthine; dGTP; HCO3-; Inosine; ADP-ribose; Deoxyguanosine; dAMP; dGDP; dGMP; Urate; Xanthine; Guanosine; Allantoate; Deoxyadenosine; 3',5'-Cyclic AMP; (S)-Ureidoglycolate; alpha-D-Ribose 1-phosphate; Xanthosine 5'-phosphate; XTP; Oxalureate; 3',5'-Cyclic GMP; Guanosine 3',5'-bis(diphosphate); P1,P4-Bis(5'-adenosyl)tetraphosphate; P1,P4-Bis(5'-guanosyl) tetraphosphate; dIDP; dITP; 3'-AMP; Oxamate; Xanthosine; (S)-Ureidoglycine; (R)(-)-Allantoin; (S)-Allantoin; 2',3'-Cyclic AMP; N-Formiminoglycine; 5-Phosphoribosylamine; Aminoimidazole ribotide; Adenosine tetraphosphate; Inosine 5'-tetraphosphate; N6-(1,2-Dicarboxyethyl)-AMP; 5'-Phosphoribosylglycinamide; 5-Amino-4-imidazolecarboxyamide; 5'-Phosphoribosyl-N-formylglycinamide; P1,P4-Bis(5'-xanthosyl) tetraphosphate; Guanosine 3'-diphosphate 5'-triphosphate; 2-(Formamido)-N1-(5'-phosphoribosyl)acetamidine; 1-(5'-Phosphoribosyl)-5-amino-4-imidazolecarboxamide; 1-(5'-Phosphoribosyl)-5-formamido-4-imidazolecarboxamide; 1-(5-Phospho-D-ribosyl)-5-amino-4-imidazolecarboxylate; 1-(5'-Phosphoribosyl)-5-amino-4-(N-succinocarboxamide)-imidazole; 5-Aminoimidazole; Deoxyinosine; Urate-3-ribonucleoside; 5-Ureido-4-imidazole carboxylate; 5-Amino-4-imidazole carboxylate; Acetyl adenylate; Guanosine 3'-phosphate; 2',3'-Cyclic GMP; Imidazolone; 2'-Deoxyinosine 5'-phosphate; P1,P3-Bis(5'-adenosyl) triphosphate; 5'-Benzoylphosphoadenosine; 5'-Butyrylphosphoinosine; 5-Hydroxyisourate; 5-Hydroxy-2-oxo-4-ureido-2,5-dihydro-1H-imidazole-5-carboxylate; 5-Carboxyamino-1-(5-phospho-D-ribosyl)imidazole; N6-Succino-2-amino-2'-deoxyadenylate; dZMP; dZDP; dZTP; 8-Hydroxyadenine; 2,8-Dihydroxyadenine

[Modules complete in this genome]
De novo purine biosynthesis, PRPP + glutamine => IMP (M00048)
Adenine ribonucleotide biosynthesis, IMP => ADP,ATP (M00049)
Guanine ribonucleotide biosynthesis, IMP => GDP,GTP (M00050)
Deoxyribonucleotide biosynthesis, ADP/GDP/CDP/UDP => dATP/dGTP/dCTP/dUTP (M00053)
PRPP biosynthesis, ribose-5P => PRPP (M00005)

[Related pathways]
Pentose phosphate pathway; Arginine biosynthesis; Alanine, aspartate and glutamate metabolism; Glycine, serine and threonine metabolism; Histidine metabolism; Glyoxylate and dicarboxylate metabolism; Thiamine metabolism; Riboflavin metabolism; Folate biosynthesis
